Alanine, aspartate and glutamate metabolism - Schleiferilactobacillus harbinensis
KEGG pathway lhb00250
Organism: Schleiferilactobacillus harbinensis (Prokaryotes > Bacteria > Bacilli > Schleiferilactobacillus)
Derived from the reference map by orthology, which does not show that the pathway is active here.
Class: Metabolism > Amino acid metabolism

## Reactions
Succinate semialdehyde => Succinate. Succinate semialdehyde + NAD+ + H2O <=> Succinate + NADH + H+ (R00713, EC 1.2.1.16). Catalysed by succinate-semialdehyde dehydrogenase / glutarate-semialdehyde dehydrogenase: D1010_15175.
Succinate semialdehyde => Succinate. Succinate semialdehyde + NADP+ + H2O <=> Succinate + NADPH + H+ (R00714, EC 1.2.1.16, 1.2.1.79). Catalysed by succinate-semialdehyde dehydrogenase / glutarate-semialdehyde dehydrogenase: D1010_15175.
L-Glutamate => L-Glutamine. ATP + L-Glutamate + Ammonia <=> ADP + Orthophosphate + L-Glutamine (R00253, EC 6.3.1.2). Catalysed by glutamine synthetase: glnA (D1010_10845).
L-Glutamine => Ammonia + L-Glutamate. L-Glutamine + H2O <=> L-Glutamate + Ammonia (R00256, EC 3.5.1.2, 6.3.5.5). Catalysed by carbamoyl-phosphate synthase large subunit: carB (D1010_06765), D1010_08720; carbamoyl-phosphate synthase small subunit: D1010_06770, D1010_08725; phosphoribosylformylglycinamidine synthase subunit PurQ / glutaminase: purQ (D1010_13950).
L-Glutamine => Carbamoyl phosphate. 2 ATP + L-Glutamine + HCO3- + H2O <=> 2 ADP + Orthophosphate + L-Glutamate + Carbamoyl phosphate (R00575, EC 6.3.5.5). Catalysed by carbamoyl-phosphate synthase large subunit: carB, D1010_08720; carbamoyl-phosphate synthase small subunit: D1010_06770, D1010_08725.
L-Glutamine => D-Glucosamine 6-phosphate. L-Glutamine + D-Fructose 6-phosphate <=> L-Glutamate + D-Glucosamine 6-phosphate (R00768, EC 2.6.1.16). Catalysed by glutamine---fructose-6-phosphate transaminase (isomerizing): glmS (D1010_05515).
L-Glutamine => 5-Phosphoribosylamine. 5-Phosphoribosylamine + Diphosphate + L-Glutamate <=> L-Glutamine + 5-Phospho-alpha-D-ribose 1-diphosphate + H2O (R01072, EC 2.4.2.14). Catalysed by amidophosphoribosyltransferase: D1010_13960.
Pyruvate => L-Alanine. L-Alanine + NAD+ + H2O <=> Pyruvate + Ammonia + NADH + H+ (R00396, EC 1.4.1.1). Catalysed by alanine dehydrogenase: ald (D1010_04715).
L-Aspartate => L-Asparagine. ATP + L-Aspartate + Ammonia <=> AMP + Diphosphate + L-Asparagine (R00483, EC 6.3.1.1). Catalysed by aspartate--ammonia ligase: D1010_12435.
L-Asparagine => L-Aspartate. L-Asparagine + H2O <=> L-Aspartate + Ammonia (R00485, EC 3.5.1.1). Catalysed by L-asparaginase: D1010_06085.
L-Aspartate => Fumarate. L-Aspartate <=> Fumarate + Ammonia (R00490, EC 4.3.1.1). Catalysed by aspartate ammonia-lyase: D1010_17150.
L-Aspartate <=> D-Aspartate (R00491, EC 5.1.1.13). Catalysed by aspartate racemase: D1010_13375.
L-Aspartate <=> L-Asparagine. ATP + L-Aspartate + L-Glutamine + H2O <=> AMP + Diphosphate + L-Asparagine + L-Glutamate (R00578, EC 6.3.5.4). Catalysed by asparagine synthase (glutamine-hydrolysing): asnB (D1010_13260).
L-Aspartate => N6-(1,2-Dicarboxyethyl)-AMP. GTP + IMP + L-Aspartate <=> GDP + Orthophosphate + N6-(1,2-Dicarboxyethyl)-AMP (R01135, EC 6.3.4.4). Catalysed by adenylosuccinate synthase: D1010_00450.
N6-(1,2-Dicarboxyethyl)-AMP => Fumarate. N6-(1,2-Dicarboxyethyl)-AMP <=> Fumarate + AMP (R01083, EC 4.3.2.2). Catalysed by adenylosuccinate lyase: purB (D1010_11740).
L-Aspartate => N-Carbamoyl-L-aspartate. Carbamoyl phosphate + L-Aspartate <=> Orthophosphate + N-Carbamoyl-L-aspartate (R01397, EC 2.1.3.2). Catalysed by aspartate carbamoyltransferase catalytic subunit: D1010_06780.

## Compounds on the reference map, across all species
Ammonia; Pyruvate; L-Glutamate; 2-Oxoglutarate; Oxaloacetate; L-Alanine; Succinate; L-Aspartate; L-Glutamine; Fumarate; L-Asparagine; Citrate; Carbamoyl phosphate; Succinate semialdehyde; 4-Aminobutanoate; D-Glucosamine 6-phosphate; D-Aspartate; N-Carbamoyl-L-aspartate; 2-Oxoglutaramate; N-Acetyl-L-aspartate; 2-Oxosuccinamate; 5-Phosphoribosylamine; N-(L-Arginino)succinate; N6-(1,2-Dicarboxyethyl)-AMP; (S)-1-Pyrroline-5-carboxylate; N-Acetylaspartylglutamate; beta-Citryl-L-glutamate; N-Acetylaspartylglutamylglutamate

## Related pathways
Glycolysis / Gluconeogenesis; Arginine biosynthesis; Purine metabolism; Pyrimidine metabolism; Glycine, serine and threonine metabolism; Lysine biosynthesis; Arginine and proline metabolism; Cyanoamino acid metabolism; D-Amino acid metabolism; Glutathione metabolism; Amino sugar and nucleotide sugar metabolism; Pyruvate metabolism; Glyoxylate and dicarboxylate metabolism; Butanoate metabolism; C5-Branched dibasic acid metabolism; Nicotinate and nicotinamide metabolism; Pantothenate and CoA biosynthesis; Porphyrin metabolism
